Organism: Homo sapiens
Evidence: text mining, prediction, high-throughput screens or automatic expansion of pathway diagrams; not curated as such by hand

Text-mined or predicted regulation:
1. Transcription factors without a cited paper, each regulates transcription of [this gene product]: CEBPA, CTCF, ETS1, FOS [PAZAR, DoRothEA confidence D]

Target: ZNF417
Identifier: Q8TAU3
Protein name: Zinc finger protein 417